3-deoxy-D-manno-octulosonate biosynthesis in Ferrovibrio terrae

Class: Carbohydrate biosynthesis. Proteins placed by automatic annotation (unreviewed entries).

Sub-pathway: 3-deoxy-D-manno-octulosonate from D-ribulose 5-phosphate
Step 2 of 3: 3-deoxy-8-phosphooctulonate synthase (EC 2.5.1.55). Genes: FNB15_04150 (A0A516GYA5)
  D-arabinose 5-phosphate + phosphoenolpyruvate + H2O = 3-deoxy-alpha-D-manno-2-octulosonate-8-phosphate + phosphate [RHEA:14053]
